A KEGG organism pathway
Organism: Deinococcus grandis (Prokaryotes > Bacteria > Deinococcota > Deinococcus)
Derived from the reference map by orthology, which does not show that the pathway is active here.

[Reactions]
* Selenate => Adenylyl selenate. ATP + Selenate <=> Diphosphate + Adenylyl selenate (R04929, EC 2.7.7.4). Catalysed by sulfate adenylyltransferase: sat (DEGR_18720).
* L-Selenocystathionine => Selenohomocysteine. L-Selenocystathionine + H2O <=> Selenohomocysteine + Ammonia + Pyruvate (R04941, EC 4.4.1.13). Catalysed by cysteine-S-conjugate beta-lyase: DEGR_21980.
* Selenohomocysteine => L-Selenomethionine. Selenohomocysteine + 5-Methyltetrahydropteroyltri-L-glutamate <=> L-Selenomethionine + Tetrahydropteroyltri-L-glutamate (R09365, EC 2.1.1.13). Catalysed by 5-methyltetrahydrofolate--homocysteine methyltransferase: metH (DEGR_13100).
* L-Selenomethionine => Methaneselenol. L-Selenomethionine + H2O <=> Methaneselenol + Ammonia + 2-Oxobutanoate (R04770, EC 4.4.1.11). Catalysed by methionine-gamma-lyase: DEGR_34420.
* L-Selenomethionine => Selenomethionyl-tRNA(Met). ATP + L-Selenomethionine + tRNA(Met) <=> AMP + Diphosphate + Selenomethionyl-tRNA(Met) (R04773, EC 6.1.1.10). Catalysed by methionyl-tRNA synthetase: metG (DEGR_09600).
* Selenite => Hydrogen selenide. Hydrogen selenide + 3 NADP+ + 3 H2O <=> Selenite + 3 NADPH + 5 H+ (R03596, EC 1.8.1.9). Catalysed by thioredoxin reductase (NADPH): DEGR_23110, DEGR_34560.
* Methylselenic acid => Methaneselenol. 2 NADPH + 2 H+ + Methylselenic acid <=> 2 NADP+ + 2 H2O + Methaneselenol (R09372, EC 1.8.1.9). Catalysed by thioredoxin reductase (NADPH): DEGR_23110, DEGR_34560.

Name of this pathway: Selenocompound metabolism - Deinococcus grandis
KEGG pathway dga00450
Class: Metabolism > Metabolism of other amino acids
